L-arginine biosynthesis in Brevibacillus parabrevis

Class: Amino-acid biosynthesis. Proteins placed by automatic annotation (unreviewed entries).

Sub-pathway: N(2)-acetyl-L-ornithine from L-glutamate
Step 2 of 4: acetylglutamate kinase (EC 2.7.2.8). Genes: argB (BPA01_47130, A0A4Y3PP03)
  N-acetyl-L-glutamate + ATP = N-acetyl-L-glutamyl 5-phosphate + ADP [RHEA:14629]
Step 3 of 4: N-acetyl-gamma-glutamyl-phosphate reductase (EC 1.2.1.38). Genes: argC (BPA01_47120, A0A4Y3PKU9)
  N-acetyl-L-glutamate 5-semialdehyde + phosphate + NADP(+) = N-acetyl-L-glutamyl 5-phosphate + NADPH + H(+) [RHEA:21588]
Step 4 of 4: acetylornithine transaminase (EC 2.6.1.11). Genes: argD_2 (BPA01_47140, A0A4Y3PP56)
  N(2)-acetyl-L-ornithine + 2-oxoglutarate = N-acetyl-L-glutamate 5-semialdehyde + L-glutamate [RHEA:18049]

Sub-pathway: carbamoyl phosphate from bicarbonate
Step 1 of 1: carbamoyl-phosphate synthase (glutamine-hydrolyzing) (EC 6.3.5.5). Genes: carA_1 (BPA01_25950, A0A4Y3PJN2), carA_2 (BPA01_47150, A0A4Y3PQE9)
  hydrogencarbonate + L-glutamine + 2 ATP + H2O = carbamoyl phosphate + L-glutamate + 2 ADP + phosphate + 2 H(+) [RHEA:18633]
  L-glutamine + H2O = L-glutamate + NH4(+) [RHEA:15889]
Step 1 of 1: carbamoyl-phosphate synthase (glutamine-hydrolyzing) (EC 6.3.5.5); carbamoyl-phosphate synthase (ammonia) (EC 6.3.4.16). Genes: carB (BPA01_25940, A0A4Y3PHT8), carB (BPA01_47160, A0A4Y3PT31)
  hydrogencarbonate + L-glutamine + 2 ATP + H2O = carbamoyl phosphate + L-glutamate + 2 ADP + phosphate + 2 H(+) [RHEA:18633]
  hydrogencarbonate + NH4(+) + 2 ATP = carbamoyl phosphate + 2 ADP + phosphate + 2 H(+) [RHEA:18029]

Sub-pathway: L-arginine from L-ornithine and carbamoyl phosphate
Step 2 of 3: argininosuccinate synthase (EC 6.3.4.5). Genes: argG (BPA01_47190, A0A4Y3PVA3)
  L-citrulline + L-aspartate + ATP = 2-(N(omega)-L-arginino)succinate + AMP + diphosphate + H(+) [RHEA:10932]
Step 3 of 3: argininosuccinate lyase (EC 4.3.2.1). Genes: argH_1 (BPA01_29770, A0A4Y3PJB2), argH_2 (BPA01_47200, A0A4Y3PKV6), argH (BPA01_42160, A0A4Y3PRQ6)
  2-(N(omega)-L-arginino)succinate = fumarate + L-arginine [RHEA:24020]

Not placed at a step:
Other members. Genes: argR2 (BPA01_12130, A0A4Y3PDJ1)
